Trehalose biosynthesis in Candidatus Macondimonas diazotrophica

Class: Glycan biosynthesis. Proteins placed by automatic annotation (unreviewed entries).

Member: trehalose-phosphatase (EC 3.1.3.12). Genes: otsB (E4680_07665, A0A4Z0FAT6)
  alpha,alpha-trehalose 6-phosphate + H2O = alpha,alpha-trehalose + phosphate [RHEA:23420]
Other members. Genes: treZ (E4680_04915, A0A4Z0F9T6)
